Porphyrin metabolism - Chaetura pelagica (chimney swift)
KEGG pathway cpea00860
Organism: Chaetura pelagica (chimney swift) (Eukaryotes > Animals > Birds > other Neoaves)
Projected from a reference pathway through KEGG orthologs, so not all of it need apply to this organism.
Class: Metabolism > Metabolism of cofactors and vitamins

Porphyrins are a group of chemical compounds with the backbone ring structure consisting of four linked pyrrole units. Metal complexes of porphyrins, as well as those of corrinoids with the one-carbon shorter ring structure, play important biological roles. They include iron-containing heme, magnesium-containing chlorophyll, nickel-containing coenzyme F430 and cobalt-containing cobamide (such as vitamin B12 coenzyme) as shown in this map.

## Heme biosynthesis, plants and bacteria, glutamate => heme (module M00121, partly present)
1. L-Glutamate => L-Glutamyl-tRNA(Glu). tRNA(Glu) + L-Glutamate + ATP <=> L-Glutamyl-tRNA(Glu) + Diphosphate + AMP (R05578, EC 6.1.1.17). Catalysed by glutamyl-tRNA synthetase: EARS2 (104393123); bifunctional glutamyl/prolyl-tRNA synthetase: EPRS1 (104386190).
2. L-Glutamyl-tRNA(Glu) => (S)-4-Amino-5-oxopentanoate. Reaction R04109. No gene is listed for this step.
3. (S)-4-Amino-5-oxopentanoate => 5-Aminolevulinate. Reaction R02272. No gene is listed for this step.
4. 5-Aminolevulinate => Porphobilinogen. 2 5-Aminolevulinate <=> Porphobilinogen + 2 H2O (R00036, EC 4.2.1.24). Catalysed by porphobilinogen synthase: ALAD (104385833).
5. Porphobilinogen => Hydroxymethylbilane. 4 Porphobilinogen + H2O <=> Hydroxymethylbilane + 4 Ammonia (R00084, EC 2.5.1.61). Catalysed by hydroxymethylbilane synthase: HMBS (104398758).
6. Hydroxymethylbilane => Uroporphyrinogen III. Hydroxymethylbilane <=> Uroporphyrinogen III + H2O (R03165, EC 4.2.1.75). Catalysed by uroporphyrinogen-III synthase: UROS (104392471).
7. Uroporphyrinogen III => Coproporphyrinogen III. Uroporphyrinogen III <=> Coproporphyrinogen III + 4 CO2 (R03197, EC 4.1.1.37). Catalysed by uroporphyrinogen decarboxylase: UROD (104396801).
8. Coproporphyrinogen III => Protoporphyrinogen IX. Coproporphyrinogen III + Oxygen <=> Protoporphyrinogen IX + 2 CO2 + 2 H2O (R03220, EC 1.3.3.3). Catalysed by coproporphyrinogen III oxidase: CPOX (104384944).
9. Protoporphyrinogen IX => Protoporphyrin. Reaction R03222 or R09489 or R12605. No gene is listed for this step.
10. Protoporphyrin => Heme. Protoporphyrin + Fe2+ <=> Heme + 2 H+ (R00310, EC 4.98.1.1). Catalysed by protoporphyrin/coproporphyrin ferrochelatase: FECH (104394106).

## Further reactions
  Cob(II)yrinate a,c diamide => Adenosyl cobyrinate a,c diamide. 2 ATP + 2 Cob(II)yrinate a,c diamide + [Reduced NADPH---hemoprotein reductase] <=> 2 Triphosphate + 2 Adenosyl cobyrinate a,c diamide + [Oxidized NADPH---hemoprotein reductase] (R12184, EC 2.5.1.17). Catalysed by cob(I)alamin adenosyltransferase: MMAB (104388039).
  Coproporphyrin III => Fe-coproporphyrin III. Fe-coproporphyrin III + 2 H+ <=> Coproporphyrin III + Fe2+ (R11329, EC 4.99.1.9). Catalysed by protoporphyrin/coproporphyrin ferrochelatase: FECH.
  Glycine => 5-Aminolevulinate. Succinyl-CoA + Glycine <=> 5-Aminolevulinate + CoA + CO2 (R00830, EC 2.3.1.37). Catalysed by 5-aminolevulinate synthase: ALAS1 (104387143).
  Cob(I)yrinate a,c diamide => Adenosyl cobyrinate a,c diamide. Cob(I)yrinate a,c diamide + ATP <=> Adenosyl cobyrinate a,c diamide + Triphosphate (R05220, EC 2.5.1.17). Catalysed by cob(I)alamin adenosyltransferase: MMAB.
  Uroporphyrinogen I => Coproporphyrinogen I. Uroporphyrinogen I <=> Coproporphyrinogen I + 4 CO2 (R04972, EC 4.1.1.37). Catalysed by uroporphyrinogen decarboxylase: UROD.
  Heme <=> Biliverdin + Fe2+. Heme + 3 [Reduced NADPH---hemoprotein reductase] + 3 Oxygen <=> Biliverdin + CO + Fe2+ + 3 [Oxidized NADPH---hemoprotein reductase] + 3 H2O (R00311, EC 1.14.14.18). Catalysed by heme oxygenase 1: HMOX1 (104395995); heme oxygenase 2: HMOX2 (104386815).
  Fe2+ => Fe3+. Oxygen + 4 Fe2+ + 4 H+ <=> 4 Fe3+ + 2 H2O (R00078, EC 1.16.3.1). Catalysed by ferritin heavy chain: FTH1 (104397498); ceruloplasmin: CP (104395084); hephaestin: HEPH (104387804), HEPHL1 (104390355); frataxin: FXN (104398382).
  Biliverdin => Bilirubin. Bilirubin + NAD+ <=> Biliverdin + NADH + H+ (R02391, EC 1.3.1.24). Catalysed by biliverdin reductase: BLVRA (104392164).
  Bilirubin => Bilirubin beta-diglucuronide. 2 UDP-glucuronate + Bilirubin <=> 2 UDP + Bilirubin beta-diglucuronide (R02389, EC 2.4.1.17). Catalysed by glucuronosyltransferase: 104396085, 104396100, 104396106, 104396140, 104398804.
  Bilirubin beta-diglucuronide => D-Urobilinogen. Bilirubin beta-diglucuronide + 2 H2O + 3 Reduced acceptor <=> D-Urobilinogen + 2 D-Glucuronate + 3 Acceptor (R04979, EC 3.2.1.31). Catalysed by beta-glucuronidase: GUSB (104384911).
  Biliverdin => Bilirubin. Bilirubin + NADP+ <=> Biliverdin + NADPH + H+ (R02393, EC 1.3.1.24). Catalysed by biliverdin reductase: BLVRA.
  Heme => Cytochrome c. Cytochrome c <=> Apocytochrome c + Heme (R02480, EC 4.4.1.17). Catalysed by cytochrome c heme-lyase: 104396756.
  Heme => Heme O. Heme + H2O + trans,trans-Farnesyl diphosphate <=> Heme O + Diphosphate (R07411, EC 2.5.1.141). Catalysed by heme o synthase: 104398189.
  Heme O => Heme A. Heme O + H2O + 2 Acceptor <=> Heme A + 2 Reduced acceptor (R07412, EC 1.17.99.9). Catalysed by heme a synthase: COX15 (104390921).
  Cob(I)alamin => Cobamide coenzyme. ATP + Cob(I)alamin <=> Triphosphate + Cobamide coenzyme (R01492, EC 2.5.1.17). Catalysed by cob(I)alamin adenosyltransferase: MMAB.
  Cobinamide => Adenosyl cobinamide. ATP + Cobinamide <=> Triphosphate + Adenosyl cobinamide (R07268, EC 2.5.1.17). Catalysed by cob(I)alamin adenosyltransferase: MMAB.

## Compounds on the reference map, across all species
L-Glutamate; Heme; Glycine; L-Threonine; Cobamide coenzyme; 5-Aminolevulinate; Bilirubin; Biliverdin; Cytochrome c; Cob(II)alamin; Siroheme; Cob(I)alamin; Porphobilinogen; Aquacob(III)alamin; Hydroxymethylbilane; Uroporphyrinogen III; Protoporphyrinogen IX; Hemoglobin; Chlorophyllide; Protoporphyrin; Precorrin 2; Uroporphyrin III; 4,5-Dioxopentanoate; Cyanocobalamin; Protochlorophyllide; L-Glutamyl-tRNA(Glu); Transferrin[Fe(II)]2; Dimethylbenzimidazole; Transferrin[Fe(III)]2; (R)-1-Aminopropan-2-ol; Coproporphyrinogen III; Aminoimidazole ribotide; Magnesium protoporphyrin; (S)-4-Amino-5-oxopentanoate; D-1-Aminopropan-2-ol O-phosphate; Magnesium protoporphyrin monomethyl ester; N1-(5-Phospho-alpha-D-ribosyl)-5,6-dimethylbenzimidazole; Chlorophyll a; Chlorophyll b; Uroporphyrinogen I; Uroporphyrin I; Coproporphyrinogen I; Coproporphyrin I; Coproporphyrin III; Precorrin 3A; Cobyrinate; Cobinamide; alpha-Ribazole; Coenzyme F430; Sirohydrochlorin; Apoferritin; Apotransferrin; Oxyhemoglobin; Myoglobin; Cytochrome a; Catalase; Peroxidase; (3Z)-Phycocyanobilin; Bilirubin beta-diglucuronide; L-Urobilinogen; I-Urobilinogen; D-Urobilinogen; L-Urobilin; Urobilin; D-Urobilin; Pheophytin a; Bacteriopheophytin; (3Z)-Phycoerythrobilin; (3Z)-Phytochromobilin; Precorrin 6Y; Precorrin 6X; Hydrogenobyrinate; Precorrin 3B; Precorrin 4; Precorrin 8X; Precorrin 5; Hydrogenobyrinate a,c diamide; Cob(II)yrinate a,c diamide; Cob(I)yrinate a,c diamide; Adenosyl cobyrinate a,c diamide; Adenosyl cobyrinate hexaamide; Adenosyl cobinamide; Adenosyl cobinamide phosphate; Adenosine-GDP-cobinamide; Bacteriochlorophyll a; Bacteriochlorophyll b; Cobalt-sirohydrochlorin; Cobalt-precorrin 4; Cobalt-precorrin 6; Cobalt-dihydro-precorrin 6; Cobalt-precorrin 8; 15,16-Dihydrobiliverdin; 13(1)-Hydroxy-magnesium-protoporphyrin IX 13-monomethyl ester; 13(1)-Oxo-magnesium-protoporphyrin IX 13-monomethyl ester; Divinylprotochlorophyllide; Divinyl chlorophyllide a; Divinylchlorophyll a; Zn-Bacteriochlorophyll a; L-Threonine O-3-phosphate; Fe2+; Fe3+; Heme A; Heme O; Cobalt-precorrin 5A; Cobalt-precorrin 5B; Cobalt-precorrin 7; 7(1)-Hydroxychlorophyllide a; Chlorophyllide b; Cobalt-factor III; Pheophorbide a; Red chlorophyll catabolite; Pyropheophorbide a; Primary fluorescent chlorophyll catabolite; 7(1)-Hydroxychlorophyll a; 3-Vinylbacteriochlorophyllide a; 3-Hydroxyethylbacteriochlorophyllide a; 3-Hydroxyethylchlorophyllide a; Bacteriochlorophyllide a; Bacteriochlorophyllide b; 8-Ethyl-12-methyl-3-vinylbacteriochlorophyllide d; Bacteriochlorophyllide d; Bacteriochlorophyllide c; Bacteriochlorophyll d; Bacteriochlorophyll c; Ferritin; 5-Oxo-delta-bilirubin; Geranylgeranyl bacteriochlorophyllide a; Fe-coproporphyrin III; 8,12-Diethyl-3-vinylbacteriochlorophyllide d; 12-Ethyl-8-propyl-3-vinylbacteriochlorophyllide d; 12-Ethyl-8-isobutyl-3-vinylbacteriochlorophyllide d; 8-Ethyl-12-methylbacteriochlorophyllide d; 8,12-Diethylbacteriochlorophyllide d; 12-Ethyl-8-propylbacteriochlorophyllide d; 12-Ethyl-8-isobutylbacteriochlorophyllide d; Geranylgeranyl bacteriochlorophyllide b; Nickel-sirohydrochlorin; Nickel-sirohydrochlorin a,c-diamide; 15,17(3)-Seco-F430-17(3)-acid; Bacteriochlorophyllide e; Biliverdin-IX-delta; Biliverdin-IX-beta; 5-Hydroxybenzimidazole; 12,18-Didecarboxysiroheme; Dihydro-heme d1; Heme d1; 5-Methoxybenzimidazole; 5-Methoxy-6-methylbenzimidazole

## Related pathways
  Purine metabolism; Alanine, aspartate and glutamate metabolism; Glycine, serine and threonine metabolism; Riboflavin metabolism
